Organism: Paenirhodobacter huangdaonensis. Proteins placed by automatic annotation (unreviewed entries).

Sub-pathway: iminoaspartate from L-aspartate (oxidase route)
Step 1 of 1: L-aspartate oxidase (EC 1.4.3.16). Genes: EOW66_07585 (A0A3S3LDC3)
  L-aspartate + O2 = iminosuccinate + H2O2 [RHEA:25876]

Sub-pathway: nicotinate D-ribonucleotide from nicotinate
Step 1 of 1: nicotinate phosphoribosyltransferase (EC 6.3.4.21). Genes: pncB (EOW66_08480, A0A3S3LDJ4)
  5-phospho-alpha-D-ribose 1-diphosphate + nicotinate + ATP + H2O = nicotinate beta-D-ribonucleotide + ADP + phosphate + diphosphate [RHEA:36163]

Sub-pathway: quinolinate from iminoaspartate
Step 1 of 1: quinolinate synthase (EC 2.5.1.72). Genes: nadA (EOW66_07590, A0A3S3M9T5)
  iminosuccinate + dihydroxyacetone phosphate = quinolinate + phosphate + 2 H2O + H(+) [RHEA:25888]

Sub-pathway: nicotinate D-ribonucleotide from quinolinate
Step 1 of 1: nicotinate-nucleotide diphosphorylase (carboxylating) (EC 2.4.2.19). Genes: nadC (EOW66_07580, A0A443LTQ0)
  nicotinate beta-D-ribonucleotide + CO2 + diphosphate = quinolinate + 5-phospho-alpha-D-ribose 1-diphosphate + 2 H(+) [RHEA:12733]

Sub-pathway: deamido-NAD(+) from nicotinate D-ribonucleotide
Step 1 of 1: nicotinate-nucleotide adenylyltransferase (EC 2.7.7.18). Genes: nadD (EOW66_10250, A0A3S3M9J7)
  nicotinate beta-D-ribonucleotide + ATP + H(+) = deamido-NAD(+) + diphosphate [RHEA:22860]

Sub-pathway: NAD(+) from deamido-NAD(+) (L-Gln route)
Step 1 of 1: NAD(+) synthase (glutamine-hydrolyzing) (EC 6.3.5.1). Genes: nadE (EOW66_10780, A0A3S3PER3)
  deamido-NAD(+) + L-glutamine + ATP + H2O = L-glutamate + AMP + diphosphate + NAD(+) + H(+) [RHEA:24384]

Pathway: NAD(+) biosynthesis (cofactor biosynthesis) in Paenirhodobacter huangdaonensis.
